Organism: Streptomyces caeruleatus. Proteins placed by automatic annotation (unreviewed entries).

Sub-pathway: L-threonine from L-aspartate
Step 1 of 5: aspartate kinase (EC 2.7.2.4). Genes: AQJ67_37915 (A0A101TKQ5)
  L-aspartate + ATP = 4-phospho-L-aspartate + ADP [RHEA:23776]
Step 2 of 5: aspartate-semialdehyde dehydrogenase (EC 1.2.1.11). Genes: asd (AQJ67_37920, A0A101TKR7), asd (AQJ67_21505, A0A124I9F8)
  L-aspartate 4-semialdehyde + phosphate + NADP(+) = 4-phospho-L-aspartate + NADPH + H(+) [RHEA:24284]
Step 3 of 5: homoserine dehydrogenase (EC 1.1.1.3). Genes: AQJ67_09770 (A0A101U5X9)
  L-homoserine + NAD(+) = L-aspartate 4-semialdehyde + NADH + H(+) [RHEA:15757]
  L-homoserine + NADP(+) = L-aspartate 4-semialdehyde + NADPH + H(+) [RHEA:15761]
Step 4 of 5: homoserine kinase (EC 2.7.1.39). Genes: thrB (AQJ67_09760, A0A101U623)
  L-homoserine + ATP = O-phospho-L-homoserine + ADP + H(+) [RHEA:13985]
Step 5 of 5: threonine synthase (EC 4.2.3.1). Genes: AQJ67_09765 (A0A117RR78)
  O-phospho-L-homoserine + H2O = L-threonine + phosphate [RHEA:10840]

Pathway: L-threonine biosynthesis (amino-acid biosynthesis) in Streptomyces caeruleatus.
